Organism: Roseibium alexandrii DFL-11. Proteins placed by automatic annotation (unreviewed entries).

Member: glucuronate isomerase (EC 5.3.1.12). Genes: uxaC (SADFL11_2720, A0A5E8GZD5)
  D-glucuronate = D-fructuronate [RHEA:13049]
  aldehydo-D-galacturonate = keto-D-tagaturonate [RHEA:27702]
Member: mannonate dehydratase (EC 4.2.1.8). Genes: uxuA (SADFL11_1285, A0A5E8GYC5)
  D-mannonate = 2-dehydro-3-deoxy-D-gluconate + H2O [RHEA:20097]

Pathway: pentose and glucuronate interconversion (carbohydrate metabolism) in Roseibium alexandrii DFL-11.
